EMBL GEMs Nocardiopsis baichengensis YIM 90130: Transport
Organism: Nocardiopsis baichengensis YIM 90130
93 reactions and 87 genes.
The model file names no subsystems; reactions are grouped by the subsystem or pathway that their identifiers have in BiGG, VMH, KEGG or MetaCyc, so a group may be only a fragment of its pathway.

1. 2  hydroxymethyl phenol transport inout via proton symport (2HXMPt6)
   H+ [extracellular space] + 2 Hydroxymethyl phenol [extracellular space] <-> H+ [cytosol] + 2 Hydroxymethyl phenol [cytosol]

2. 2 Phosphoglycolate transport inout via proton symport (2PGLYCt6)
   H+ [extracellular space] + 2-Phosphoglycolate [extracellular space] <-> 2-Phosphoglycolate [cytosol] + H+ [cytosol]

3. 5 Methylthio D ribose transport inout via proton symport (5MTRt2)
   5-Methylthio-D-ribose [extracellular space] + H+ [extracellular space] <-> 5-Methylthio-D-ribose [cytosol] + H+ [cytosol]

4. L arabinitol transport via passive diffusion (ABTt_1)
   L Arabinitol [extracellular space] <-> L Arabinitol [cytosol]

5. 4 aminobenzoate extracellular to cytosol (ABZtex)
   4-Aminobenzoate [extracellular space] <-> 4-Aminobenzoate [cytosol]

6. N-Acetyl-D-glucosamine transport via PEP:Pyr PTS (ACGApts)
   Phosphoenolpyruvate [cytosol] + N-Acetyl-D-glucosamine [extracellular space] -> N-Acetyl-D-glucosamine 6-phosphate [cytosol] + Pyruvate [cytosol]
   Genes: WP_017538496.1 and WP_017559261.1 and WP_017559264.1

7. Acetoin transport via ABC system (ACTNabc)
   ATP [cytosol] + H2O [cytosol] + R Acetoin [extracellular space] -> ADP [cytosol] + H+ [cytosol] + Phosphate [cytosol] + R Acetoin [cytosol]

8. ACYSBMNt
   Acetyl-cystine-bimane [cytosol] <-> Acetyl-cystine-bimane [extracellular space]

9. L-arabinose transport via ABC system (ARBabc), EC 3.6.3.17
   ATP [cytosol] + H2O [cytosol] + L-Arabinose [extracellular space] -> ADP [cytosol] + L-Arabinose [cytosol] + H+ [cytosol] + Phosphate [cytosol]
   Genes: WP_017557633.1

10. L aspartate reversible transport via proton symport (ASPt2r)
   L-Aspartate [extracellular space] + H+ [extracellular space] <-> L-Aspartate [cytosol] + H+ [cytosol]
   Genes: WP_017555763.1

11. Beta Alanine transport in via proton symport (BALAt2r)
   Beta-Alanine [extracellular space] + H+ [extracellular space] -> Beta-Alanine [cytosol] + H+ [cytosol]
   Genes: WP_040685216.1

12. BMNt
   Bimane [cytosol] <-> Bimane [extracellular space]

13. Calcium efflux  via ABC system (CA2abc1), EC 3.6.3, 3.6.3.8
   ATP [cytosol] + Calcium [cytosol] + H2O [cytosol] -> ADP [cytosol] + H+ [cytosol] + Phosphate [cytosol] + Calcium [extracellular space]
   Genes: WP_017555483.1

14. Cadmium transport out via ABC system (CD2abc1), EC 3.6.3.46
   ATP [cytosol] + Cadmium [cytosol] + H2O [cytosol] -> ADP [cytosol] + H+ [cytosol] + Phosphate [cytosol] + Cadmium [extracellular space]
   Genes: WP_017559568.1

15. Cadminum transport out via antiport (CD2t4)
   Cadmium [cytosol] + H+ [extracellular space] + Potassium [extracellular space] -> H+ [cytosol] + Potassium [cytosol] + Cadmium [extracellular space]
   Genes: WP_017536963.1

16. Cellobiose transport via PEP:Pyr PTS (CELLBpts_1)
   Phosphoenolpyruvate [cytosol] + Cellobiose [extracellular space] -> Pyruvate [periplasm] + 6pgg c [cytosol]

17. Choline transport via ABC system (CHLabc)
   ATP [cytosol] + H2O [cytosol] + Choline [extracellular space] -> ADP [cytosol] + Choline [cytosol] + H+ [cytosol] + Phosphate [cytosol]
   Genes: WP_017537217.1 and WP_017559722.1 and WP_017559723.1 and WP_017559724.1

18. Citrate transport in via Ni complex (CITt12)
   Citrate [extracellular space] + H+ [extracellular space] + Nickel [extracellular space] -> Citrate [cytosol] + H+ [cytosol] + Nickel [cytosol]

19. L-carnitine transport via ABC system (CRNabc)
   ATP [cytosol] + H2O [cytosol] + L-Carnitine [extracellular space] -> ADP [cytosol] + L-Carnitine [cytosol] + H+ [cytosol] + Phosphate [cytosol]
   Genes: WP_017537217.1 and WP_017559722.1 and WP_017559723.1 and WP_017559724.1

20. Cytidine transport in via proton symport (CYTDt2)
   Cytidine [extracellular space] + H+ [extracellular space] -> Cytidine [cytosol] + H+ [cytosol]
   Genes: WP_017558769.1

21. Diacetyl transport out via proton antiport (DACTt3)
   H+ [extracellular space] + Diacetyl [cytosol] -> H+ [cytosol] + Diacetyl [extracellular space]

22. D-alanine transport via proton symport (DALAt2r)
   D-Alanine [extracellular space] + H+ [extracellular space] <-> D-Alanine [cytosol] + H+ [cytosol]
   Genes: WP_017557412.1 or WP_017557629.1

23. Dihydroxyacetone transport via facilitated diffusion (DHAt)
   Dihydroxyacetone [extracellular space] <-> Dihydroxyacetone [cytosol]

24. D-serine transport via proton symport (DSERt2)
   H+ [extracellular space] + D-Serine [extracellular space] <-> H+ [cytosol] + D-Serine [cytosol]
   Genes: WP_017557412.1

25. Ethanolamine transport inout via proton symport (ETHAt6)
   Ethanolamine [extracellular space] + H+ [extracellular space] -> Ethanolamine [cytosol] + H+ [cytosol]
   Genes: WP_017557721.1

26. Iron (II) transport via ABC system (FE2abc)
   ATP [cytosol] + H2O [cytosol] + Fe2+ [extracellular space] -> ADP [cytosol] + Fe2+ [cytosol] + H+ [cytosol] + Phosphate [cytosol]
   Genes: WP_017556016.1 and WP_017557261.1

27. Iron (III) transport via ABC system (FE3abc), EC 3.6.3.30
   ATP [cytosol] + H2O [cytosol] + Fe3+ [extracellular space] -> ADP [cytosol] + Fe3+ [cytosol] + H+ [cytosol] + Phosphate [cytosol]
   Genes: WP_017556016.1 and WP_017557261.1

28. D-fructose transport via PEP:Pyr PTS (FRUpts)
   Phosphoenolpyruvate [cytosol] + D-Fructose [extracellular space] -> D-Fructose 1-phosphate [cytosol] + Pyruvate [cytosol]
   Genes: WP_017556449.1 or (WP_017556448.1 and WP_017559264.1) or (WP_017538496.1 and WP_017556448.1 and WP_017559264.1)

29. D-fructose transport in via proton symport (periplasm) (FRUt3)
   D-Fructose [periplasm] + H+ [periplasm] -> D-Fructose [cytosol] + H+ [cytosol]
   Genes: WP_017555828.1

30. D galactose transport in via proton symport (GALt2)
   D-Galactose [extracellular space] + H+ [extracellular space] -> D-Galactose [cytosol] + H+ [cytosol]
   Genes: WP_017556326.1

31. Galactitol transport via PEP:Pyr PTS (GALTpts)
   Phosphoenolpyruvate [cytosol] + Galactitol [extracellular space] -> Galactitol 1-phosphate [cytosol] + Pyruvate [cytosol]

32. D-galacturonate transport via proton symport, reversible (GALURt2r)
   D-Galacturonate [extracellular space] + H+ [extracellular space] <-> D-Galacturonate [cytosol] + H+ [cytosol]
   Genes: WP_017557269.1

33. D-glucose transport via ABC system (GLCabc), EC 3.6.3.17
   ATP [cytosol] + H2O [cytosol] + D-Glucose [extracellular space] -> ADP [cytosol] + D-Glucose [cytosol] + H+ [cytosol] + Phosphate [cytosol]
   Genes: WP_017539285.1 and WP_017556063.1 and WP_017559440.1

34. D gluconate transport via proton symport (GLCNt2ir)
   H+ [extracellular space] + D Gluconate [extracellular space] -> H+ [cytosol] + D Gluconate [cytosol]
   Genes: WP_017559775.1

35. D-gluconate transport via proton symport, reversible (GLCNt2r)
   D-Gluconate [extracellular space] + H+ [extracellular space] <-> D-Gluconate [cytosol] + H+ [cytosol]
   Genes: WP_017559775.1

36. D-glucose transport via PEP:Pyr PTS (GLCpts)
   Phosphoenolpyruvate [cytosol] + D-Glucose [extracellular space] -> D-Glucose 6-phosphate [cytosol] + Pyruvate [cytosol]
   Genes: WP_017538498.1 and WP_017559261.1 and WP_083932591.1

37. D-glucuronate transport via proton symport, reversible (GLCURt2r)
   D-Glucuronate [extracellular space] + H+ [extracellular space] <-> D-Glucuronate [cytosol] + H+ [cytosol]
   Genes: WP_017557269.1

38. L-glutamine transport via ABC system (GLNabc), EC 3.6.3.21
   ATP [cytosol] + H2O [cytosol] + L-Glutamine [extracellular space] -> ADP [cytosol] + L-Glutamine [cytosol] + H+ [cytosol] + Phosphate [cytosol]
   Genes: WP_017538772.1 and WP_017539932.1 and WP_017556761.1

39. L-glutamate transport via ABC system (GLUabc), EC 3.6.3.21
   ATP [cytosol] + H2O [cytosol] + L-Glutamate [extracellular space] -> ADP [cytosol] + L-Glutamate [cytosol] + H+ [cytosol] + Phosphate [cytosol]
   Genes: WP_017538772.1 and WP_017539932.1

40. L glutamate transport via proton symport  reversible (GLUt2r)
   L-Glutamate [extracellular space] + H+ [extracellular space] <-> L-Glutamate [cytosol] + H+ [cytosol]
   Genes: WP_017555763.1 or WP_017559192.1

41. Glucan transport via ATP transporter (GLUCAN2abc)
   ATP [cytosol] + H2O [cytosol] + Beta-1,3/1,4-glucan (Barley, n=6, Glc beta1->3,4 Glc) [extracellular space] -> ADP [cytosol] + H+ [cytosol] + Phosphate [cytosol] + Beta-1,3/1,4-glucan (Barley, n=6, Glc beta1->3,4 Glc) [cytosol]

42. Glucan transport via ATP transporter (GLUCANabc)
   ATP [cytosol] + H2O [cytosol] + Beta-1,3/1,4-glucan (Barley, n=4, Glc beta1->3,4 Glc) [extracellular space] -> ADP [cytosol] + H+ [cytosol] + Phosphate [cytosol] + Beta-1,3/1,4-glucan (Barley, n=4, Glc beta1->3,4 Glc) [cytosol]

43. Na+/glutamate symport (GLUt4)
   L-Glutamate [extracellular space] + Sodium [extracellular space] -> L-Glutamate [cytosol] + Sodium [cytosol]
   Genes: WP_017555763.1 or WP_017559192.1

44. Glycine betaine transport via ABC system (GLYBabc)
   ATP [cytosol] + H2O [cytosol] + Glycine betaine [extracellular space] -> ADP [cytosol] + Glycine betaine [cytosol] + H+ [cytosol] + Phosphate [cytosol]
   Genes: (WP_017559160.1 and WP_017559161.1 and WP_017559162.1) or (WP_017537217.1 and WP_017559722.1 and WP_017559723.1 and WP_017559724.1)

45. Glycine betaine transport via proton symport, reversible (GLYBt2r)
   Glycine betaine [extracellular space] + H+ [extracellular space] <-> Glycine betaine [cytosol] + H+ [cytosol]
   Genes: WP_017556235.1 or WP_017558661.1

46. Glycerol transport via uniport (facilitated diffusion) (GLYCt1)
   Glycerol [extracellular space] -> Glycerol [cytosol]
   Genes: WP_017536773.1

47. Hexadecanoate transport via proton symport (HDCAt2pp)
   H+ [periplasm] + Hexadecanoate (n-C16:0) [periplasm] -> H+ [cytosol] + Hexadecanoate (n-C16:0) [cytosol]
   Genes: WP_017539996.1

48. Hexanesulfonate transport via ABC system (HEXSabc)
   ATP [cytosol] + H2O [cytosol] + Hexanesulfonate [extracellular space] -> ADP [cytosol] + H+ [cytosol] + Phosphate [cytosol] + Hexanesulfonate [cytosol]

49. Mercury transport (HGt)
   Hg2+ [extracellular space] <-> Hg2+ [cytosol]
   Genes: WP_017541089.1

50. L isoleucine reversible transport via proton symport (ILEt2r)
   H+ [extracellular space] + L-Isoleucine [extracellular space] <-> H+ [cytosol] + L-Isoleucine [cytosol]
   Genes: WP_017555773.1 and WP_017555774.1

51. Inositol transport in via proton symport (INSTt2)
   H+ [extracellular space] + Myo-Inositol [extracellular space] <-> H+ [cytosol] + Myo-Inositol [cytosol]
   Genes: WP_017559006.1

52. Lactose transport via ABC system (import) (LCTSabc)
   ATP [cytosol] + H2O [cytosol] + Lactose [extracellular space] -> ADP [cytosol] + H+ [cytosol] + Lactose [cytosol] + Phosphate [cytosol]
   Genes: WP_017537428.1 and WP_017555652.1 and WP_017555653.1

53. L leucine reversible transport via proton symport (LEUt2r)
   H+ [extracellular space] + L-Leucine [extracellular space] <-> H+ [cytosol] + L-Leucine [cytosol]
   Genes: WP_017555773.1 and WP_017555774.1

54. L LACt3 (L_LACt3)
   L-Lactate [cytosol] + H+ [extracellular space] -> H+ [cytosol] + L-Lactate [extracellular space]
   Genes: WP_017558842.1

55. Laminoribiose transport via ABC-transporter (LMN2abc)
   ATP [cytosol] + H2O [cytosol] + Laminaribiose [extracellular space] -> ADP [cytosol] + H+ [cytosol] + Phosphate [cytosol] + Laminaribiose [cytosol]

56. L lysine transport out via proton antiport reversible (LYSt3r)
   L-Lysine [cytosol] + H+ [extracellular space] -> H+ [cytosol] + L-Lysine [extracellular space]
   Genes: WP_017557280.1

57. D malate transport in via proton symport (MAL_Dt2)
   H+ [extracellular space] + D-Malate [extracellular space] -> H+ [cytosol] + D-Malate [cytosol]

58. Maltose transport via ABC system (MALTabc), EC 3.6.3.19
   ATP [cytosol] + H2O [cytosol] + Maltose [extracellular space] -> ADP [cytosol] + H+ [cytosol] + Maltose [cytosol] + Phosphate [cytosol]
   Genes: (WP_017539285.1 and WP_017556063.1 and WP_017559440.1) or (WP_017540883.1 and WP_017559544.1 and WP_017559546.1)

59. MALTHPabc
   ATP [cytosol] + H2O [cytosol] + Maltoheptaose [extracellular space] -> ADP [cytosol] + H+ [cytosol] + Maltoheptaose [cytosol] + Phosphate [cytosol]
   Genes: WP_017539285.1 and WP_017556063.1 and WP_017559440.1

60. L-methionine transport via ABC system (METabc)
   ATP [cytosol] + H2O [cytosol] + L-Methionine [extracellular space] -> ADP [cytosol] + H+ [cytosol] + L-Methionine [cytosol] + Phosphate [cytosol]
   Genes: WP_017556911.1 and WP_017556912.1 and WP_026124249.1

61. Magnesium transport in/out via permease (no H+) (MGt5)
   Magnesium [extracellular space] -> Magnesium [cytosol]
   Genes: WP_017555527.1 or WP_026124648.1

62. Manganese transport via ABC system (MNabc), EC 3.6.3.35
   ATP [cytosol] + H2O [cytosol] + Mn2+ [extracellular space] -> ADP [cytosol] + H+ [cytosol] + Mn2+ [cytosol] + Phosphate [cytosol]
   Genes: WP_017557022.1 and WP_017557023.1

63. Manganese transport in via proton symport (MNt2)
   H+ [extracellular space] + Mn2+ [extracellular space] -> H+ [cytosol] + Mn2+ [cytosol]
   Genes: WP_017559406.1

64. Sodium proton antiporter (H:NA is 2) (NAt3_2)
   Sodium [cytosol] + 2 H+ [extracellular space] -> 2 H+ [cytosol] + Sodium [extracellular space]
   Genes: WP_017559643.1

65. Nitrate transport in via nitrite antiport (NO3t7)
   Nitrite [cytosol] + Nitrate [extracellular space] -> Nitrate [cytosol] + Nitrite [extracellular space]
   Genes: WP_017559058.1

66. O-antigen unit (O5) translocase (OAO5t3pp)
   H+ [periplasm] + Undecaprenyl diphosphate galactose-rhamnose-mannose-abequose-acetyl [cytosol] -> H+ [cytosol] + Undecaprenyl diphosphate galactose-rhamnose-mannose-abequose-acetyl [periplasm]

67. O-antigen unit (O5) translocase (OAO5t3ex)
   Undecaprenyl diphosphate galactose-rhamnose-mannose-abequose-acetyl [periplasm] -> Undecaprenyl diphosphate galactose-rhamnose-mannose-abequose-acetyl [extracellular space]

68. Pdima translocase (PDIMAT)
   Phthiocerol dimycocerosate A (Mtb) [cytosol] -> Phthiocerol dimycocerosate A (Mtb) [extracellular space]

69. Phosphate transport via ABC system (PIabc), EC 3.6.3.27
   ATP [cytosol] + H2O [cytosol] + Phosphate [extracellular space] -> ADP [cytosol] + H+ [cytosol] + 2 Phosphate [cytosol]
   Genes: WP_017542055.1

70. L-proline transport via ABC system (PROabc)
   ATP [cytosol] + H2O [cytosol] + L-Proline [extracellular space] -> ADP [cytosol] + H+ [cytosol] + Phosphate [cytosol] + L-Proline [cytosol]
   Genes: (WP_017559160.1 and WP_017559161.1 and WP_017559162.1) or (WP_017537217.1 and WP_017559722.1 and WP_017559723.1 and WP_017559724.1)

71. Raffinose transport in via proton symport (RAFFINt2)
   H+ [extracellular space] + Raffinose [extracellular space] -> H+ [cytosol] + Raffinose [cytosol]

72. D-ribose transport via ABC system (RIBabc), EC 3.6.3.17
   ATP [cytosol] + H2O [cytosol] + D-Ribose [extracellular space] -> ADP [cytosol] + H+ [cytosol] + Phosphate [cytosol] + D-Ribose [cytosol]
   Genes: WP_017539285.1 and WP_017556063.1 and WP_017559440.1

73. L-serine transport via ABC system (periplasm) (SERabcpp)
   ATP [cytosol] + H2O [cytosol] + L-Serine [periplasm] -> ADP [cytosol] + H+ [cytosol] + Phosphate [cytosol] + L-Serine [cytosol]
   Genes: WP_017540507.1 and WP_017540510.1 and WP_017557904.1 and WP_017557905.1 and WP_017557906.1

74. Sulfate transport in via proton symport (SO4t2)
   H+ [extracellular space] + Sulfate [extracellular space] -> H+ [cytosol] + Sulfate [cytosol]
   Genes: WP_017558920.1

75. Sulfur diffusion (St)
   Sulfur [extracellular space] <-> Sulfur [cytosol]
   Genes: none (spontaneous)

76. Sucrose transport via PEP:Pyr PTS (SUCpts)
   Phosphoenolpyruvate [cytosol] + Sucrose [extracellular space] -> Pyruvate [cytosol] + Sucrose 6-phosphate [cytosol]
   Genes: WP_017538496.1 and WP_017557163.1 and WP_017559264.1

77. Thymidine transport in via proton symport (THMDt2)
   H+ [extracellular space] + Thymidine [extracellular space] -> H+ [cytosol] + Thymidine [cytosol]
   Genes: WP_017558769.1

78. L threonine reversible transport via proton symport (THRt2r)
   H+ [extracellular space] + L-Threonine [extracellular space] <-> H+ [cytosol] + L-Threonine [cytosol]
   Genes: WP_017559463.1

79. Trehalose  transport via ABC system (TREabc)
   ATP [cytosol] + H2O [cytosol] + Trehalose [extracellular space] -> ADP [cytosol] + H+ [cytosol] + Phosphate [cytosol] + Trehalose [cytosol]
   Genes: WP_017539285.1 and WP_017556063.1 and WP_017559440.1

80. Uracil transport in via proton symport (URAt2)
   H+ [extracellular space] + Uracil [extracellular space] -> H+ [cytosol] + Uracil [cytosol]
   Genes: WP_017556257.1 or WP_017558702.1

81. Urate permease (URATEt_1)
   H+ [extracellular space] + Urate [extracellular space] <-> H+ [cytosol] + Urate [cytosol]
   Genes: WP_017536668.1 or WP_017557034.1

82. L valine reversible transport via proton symport (VALt2r)
   H+ [extracellular space] + L-Valine [extracellular space] <-> H+ [cytosol] + L-Valine [cytosol]
   Genes: WP_017555773.1 and WP_017555774.1

83. Xanthine transport in via proton symport (XANt2)
   H+ [extracellular space] + Xanthine [extracellular space] -> H+ [cytosol] + Xanthine [cytosol]
   Genes: WP_017557034.1

84. Xylotriose ABC transport (XYL3abc)
   ATP [cytosol] + H2O [cytosol] + Xylotriose [extracellular space] -> ADP [cytosol] + H+ [cytosol] + Phosphate [cytosol] + Xylotriose [cytosol]

85. D-xylose transport via ABC system (XYLabc)
   ATP [cytosol] + H2O [cytosol] + D-Xylose [extracellular space] -> ADP [cytosol] + H+ [cytosol] + Phosphate [cytosol] + D-Xylose [cytosol]
   Genes: (WP_017539285.1 and WP_017556063.1 and WP_017559440.1) or (WP_017557002.1 and WP_017557003.1 and WP_017557004.1)

86. Oligo-xylan ABC transport (XYLANabc)
   ATP [cytosol] + H2O [cytosol] + Xylan (4 backbone units, 1 glcur side chain) [extracellular space] -> ADP [cytosol] + H+ [cytosol] + Phosphate [cytosol] + Xylan (4 backbone units, 1 glcur side chain) [cytosol]

87. Xylobiose ABC transport (XYLBabc)
   ATP [cytosol] + H2O [cytosol] + Xylobiose [extracellular space] -> ADP [cytosol] + H+ [cytosol] + Phosphate [cytosol] + Xylobiose [cytosol]

88. Cobalt transport via ABC system (COabc)
   ATP [cytosol] + H2O [cytosol] + Co2+ [extracellular space] -> ADP [cytosol] + Co2+ [cytosol] + H+ [cytosol] + Phosphate [cytosol]
   Genes: WP_017559598.1 and WP_017559599.1 and WP_017559600.1

89. Cobalt (Co+2) transport via diffusion (extracellular to cytoplasm) (COBALTt5)
   Co2+ [cytosol] <-> Co2+ [extracellular space]
   Genes: WP_017555527.1

90. Copper transport via ABC system (Cuabc), EC 3.6.3.4
   ATP [cytosol] + H2O [cytosol] + Cu2+ [extracellular space] -> ADP [cytosol] + Cu2+ [cytosol] + H+ [cytosol] + Phosphate [cytosol]
   Genes: WP_017559049.1

91. Copper export via ATPase (Cut1), EC 3.6.3.4
   ATP [cytosol] + Cu2+ [cytosol] + H2O [cytosol] -> ADP [cytosol] + H+ [cytosol] + Phosphate [cytosol] + Cu2+ [extracellular space]
   Genes: WP_017558383.1 or WP_017559049.1 or WP_017559916.1

92. Zinc transport out via antiport (ZN2t4)
   Zinc [cytosol] + H+ [extracellular space] + Potassium [extracellular space] -> H+ [cytosol] + Potassium [cytosol] + Zinc [extracellular space]
   Genes: WP_017536963.1

93. Zinc transport via ABC system (ZNabc), EC 3.6.3.5
   ATP [cytosol] + H2O [cytosol] + Zinc [extracellular space] -> ADP [cytosol] + H+ [cytosol] + Phosphate [cytosol] + Zinc [cytosol]
   Genes: (WP_017557022.1 and WP_017557023.1) or (WP_017557023.1 and WP_017557300.1 and WP_017559610.1)

Genes: WP_017538496.1, WP_017559261.1, WP_017559264.1, WP_017557633.1, WP_017555763.1, WP_040685216.1, WP_017555483.1, WP_017559568.1, WP_017536963.1, WP_017537217.1, WP_017559722.1, WP_017559723.1, WP_017559724.1, WP_017559598.1, WP_017559599.1, WP_017559600.1, WP_017555527.1, WP_017559049.1, WP_017558383.1, WP_017559916.1, WP_017558769.1, WP_017557412.1, WP_017557629.1, WP_017557721.1, WP_017556016.1, WP_017557261.1, WP_017556449.1, WP_017556448.1, WP_017555828.1, WP_017556326.1, WP_017557269.1, WP_017539285.1, WP_017556063.1, WP_017559440.1, WP_017559775.1, WP_017538498.1, WP_083932591.1, WP_017538772.1, WP_017539932.1, WP_017556761.1, WP_017559192.1, WP_017559160.1, WP_017559161.1, WP_017559162.1, WP_017556235.1, WP_017558661.1, WP_017536773.1, WP_017539996.1, WP_017541089.1, WP_017555773.1, WP_017555774.1, WP_017559006.1, WP_017537428.1, WP_017555652.1, WP_017555653.1, WP_017558842.1, WP_017557280.1, WP_017540883.1, WP_017559544.1, WP_017559546.1, WP_017556911.1, WP_017556912.1, WP_026124249.1, WP_026124648.1, WP_017557022.1, WP_017557023.1, WP_017559406.1, WP_017559643.1, WP_017559058.1, WP_017542055.1, WP_017540507.1, WP_017540510.1, WP_017557904.1, WP_017557905.1, WP_017557906.1, WP_017558920.1, WP_017557163.1, WP_017559463.1, WP_017556257.1, WP_017558702.1, WP_017536668.1, WP_017557034.1, WP_017557002.1, WP_017557003.1, WP_017557004.1, WP_017557300.1, WP_017559610.1